A KEGG organism pathway
Organism: Dechloromonas aromatica (Prokaryotes > Bacteria > Betaproteobacteria > Dechloromonas)
The steps and any description are KEGG's general ones. This genome's genes are matched to them by orthology.

## Reaction sequence 1
1. D-Glucose 1-phosphate => dTDP-glucose. dTTP + D-Glucose 1-phosphate <=> Diphosphate + dTDP-glucose (R02328, EC 2.7.7.24). Catalysed by glucose-1-phosphate thymidylyltransferase: Daro_1238.
2. dTDP-glucose => dTDP-4-oxo-6-deoxy-D-glucose. dTDP-glucose <=> dTDP-4-oxo-6-deoxy-D-glucose + H2O (R06513, EC 4.2.1.46). Catalysed by dTDP-glucose 4,6-dehydratase: Daro_1237.
3. dTDP-4-oxo-6-deoxy-D-glucose <=> dTDP-4-dehydro-beta-L-rhamnose (R06514, EC 5.1.3.13). Catalysed by dTDP-4-dehydrorhamnose 3,5-epimerase: Daro_1239, Daro_1258.
4. dTDP-4-dehydro-beta-L-rhamnose => dTDP-L-rhamnose. dTDP-L-rhamnose + NADP+ <=> dTDP-4-dehydro-beta-L-rhamnose + NADPH + H+ (R02777, EC 1.1.1.133). Catalysed by dTDP-4-dehydrorhamnose reductase: Daro_1263, Daro_1741.

Name of this pathway: Polyketide sugar unit biosynthesis - Dechloromonas aromatica
KEGG pathway dar00523
Class: Metabolism > Metabolism of terpenoids and polyketides

## Modules complete in this genome
- dTDP-L-Rha biosynthesis, Glc-1P => dTDP-L-Rha (M00793)
